Organism: Rattus norvegicus (translated from human by orthology)

Regulation collected from pathway and interaction resources:
A6KC47 activates [this gene product] [SPIKE; PMID 11991950]
Signalling regulators without a cited paper, each activates [this gene product]: D4A0S1, Ebp, Egr1 [Wang]
Signalling regulators without a cited paper, each acts on [this gene product]: Prkaca [iPTMnet]
Nr1i3 (Nuclear receptor subfamily 1 group I member 3) induces transcription of [this gene product] [ExTRI, GEREDB, NTNU.Curated, SIGNOR, TRRUST, DoRothEA confidence D; PMID 10037683, 11075820, 11256950, 11502872, 12571232, 14570762, 14683479, 16449384, 16623664, 18303024, 18332083, 18677425, 19041682, 19467232, 19702527, 19928584, 21965327, 22484313, 22761658, 9742082]
Nr1i2 (Nuclear receptor subfamily 1 group I member 2) induces transcription of [this gene product] [ARACNe-GTEx, ExTRI, TRRUST, DoRothEA confidence D; PMID 11114890, 11502872, 12571232, 14683479, 14709618, 18096673, 19928584, 20624854]
Nr5a1 (Steroidogenic factor 1) induces transcription of [this gene product] [ExTRI, NTNU.Curated, TRRUST, DoRothEA confidence D; PMID 10731122, 12943735, 15666827, 7789992, 8395654, 9099900, 9973254]
Hnf4a induces transcription of [this gene product] [ARACNe-GTEx, ExTRI, GEREDB, PAZAR, TRRUST, DoRothEA confidence A; PMID 16540586, 18666237, 19467232, 8751713]
Nr3c1 induces transcription of [this gene product] [ExTRI, GEREDB, NTNU.Curated; PMID 11093784, 12695351, 14683479, 19702527]
Esr1 induces transcription of [this gene product] [ExTRI, HTRIdb; PMID 20079471, 22484313, 18414489]
Egr1 induces transcription of [this gene product] [ExTRI, PAZAR, SIGNOR, TRRUST, DoRothEA confidence A; PMID 18303024, 19467232]
A6HB98 induces transcription of [this gene product] [TRRUST, DoRothEA confidence D; PMID 19928584]
Atf5 induces transcription of [this gene product] [ExTRI, GEREDB, SIGNOR, TRRUST, DoRothEA confidence D; PMID 18332083]
Ctnnb1 induces transcription of [this gene product] [TFactS; PMID 15471898]
Foxm1 induces transcription of [this gene product] [ExTRI, NTNU.Curated; PMID 8751713]

Target: A6J9A0
Identifier: A6J9A0